MapMan bin: Nutrient uptake > nitrogen assimilation > aspartate aminotransferase
Species: Allium sativum
Database: MapMan bin assignment (PLAZA 5.0)
Identifier: 25.1.6
Parent bin: Nutrient uptake > nitrogen assimilation

Genes assigned to this bin (3):
- Asa8G05980
- Asa5G01925
- Asa8G02951
